A KEGG organism pathway
Organism: Candidatus Puniceispirillum marinum (Prokaryotes > Bacteria > Alphaproteobacteria > Puniceispirillum)
Genes are placed on KEGG's reference pathway by orthology. The organism may not use every step.
Only part of this genome's gene assignments is listed here.

[Genes]
* SAR116_1657: GTP cyclohydrolase II [K01497; EC 3.5.4.25]
* SAR116_0682: 3-deoxy-7-phosphoheptulonate synthase [K01626; EC 2.5.1.54]
* SAR116_0195: Anthranilate/para-aminobenzoate synthase component I [K01657; EC 4.1.3.27]
* SAR116_0232: Glutamine amidotransferase of anthranilate synthase [K01658; EC 4.1.3.27]
* SAR116_0193: Putative long-chain-fatty-acid--CoA ligase (Long-chain acyl-CoA synthetase) [K01897; EC 6.2.1.3]
* SAR116_1759: branched-chain amino acid ABC transporter, ATP-binding protein [K01995]
* SAR116_0348: inner-membrane translocator [K01998]
* SAR116_0779: inner-membrane translocator [K01998]
* SAR116_1756: branched-chain amino acid ABC transporter, permease protein [K01998]
* SAR116_1787: ABC-type branched-chain amino acid transport system permease component [K01998]
* SAR116_0346: high affinity branched-chain amino acid ABC transporter, amino acid-binding protein [K01999]
* SAR116_1458: Leu/Ile/Val-binding protein precursor [K01999]
* SAR116_1525: Oligopeptide/dipeptide ABC transporter, ATP-binding protein-like protein [K02031]
* SAR116_1924: Preprotein translocase subunit SecA [K03070; EC 7.4.2.8]
* SAR116_1816: signal recognition particle protein [K03106; EC 3.6.5.4]
* SAR116_1814: cell division protein ftsY [K03110]
* SAR116_0407: YajC [K03210]
* SAR116_2456: Phenazine biosynthesis PhzC/PhzF protein [K06998; EC 5.3.3.17]
* SAR116_0163: bifunctional deaminase-reductase [K11752; EC 3.5.4.26, 1.1.1.193]

Name of this pathway: Quorum sensing - Candidatus Puniceispirillum marinum
KEGG pathway apb02024
Class: Cellular Processes > Cellular community - prokaryotes
